Peptidoglycan biosynthesis in Candidatus Termititenax persephonae

Class: Cell wall biogenesis. Proteins placed by automatic annotation (unreviewed entries).

Member: glutamate racemase (EC 5.1.1.3). Genes: murI (NO2_0815, A0A388THC0)
  L-glutamate = D-glutamate [RHEA:12813]
Member: UDP-N-acetylmuramoyl-L-alanine--D-glutamate ligase (EC 6.3.2.9). Genes: murD (NO2_0312, A0A388TG77)
  UDP-N-acetyl-alpha-D-muramoyl-L-alanine + D-glutamate + ATP = UDP-N-acetyl-alpha-D-muramoyl-L-alanyl-D-glutamate + ADP + phosphate + H(+) [RHEA:16429]
Member: UDP-N-acetylglucosamine 1-carboxyvinyltransferase (EC 2.5.1.7). Genes: murA (NO2_0389, A0A388TFC1)
  phosphoenolpyruvate + UDP-N-acetyl-alpha-D-glucosamine = UDP-N-acetyl-3-O-(1-carboxyvinyl)-alpha-D-glucosamine + phosphate [RHEA:18681]
Member: phospho-N-acetylmuramoyl-pentapeptide-transferase (EC 2.7.8.13). Genes: mraY (NO2_0311, A0A388TG93)
  UDP-N-acetyl-alpha-D-muramoyl-L-alanyl-gamma-D-glutamyl-meso-2,6-diaminopimeloyl-D-alanyl-D-alanine + di-trans,octa-cis-undecaprenyl phosphate = di-trans,octa-cis-undecaprenyl diphospho-N-acetyl-alpha-D-muramoyl-L-alanyl-D-glutamyl-meso-2,6-diaminopimeloyl-D-alanyl-D-alanine + UMP [RHEA:28386]
Other members. Genes: NO2_0959 (A0A388TH11), amj (NO2_0817, A0A388TH63)
